Xylene degradation - Shewanella denitrificans
KEGG pathway sdn00622
Organism: Shewanella denitrificans (Prokaryotes > Bacteria > other Gammaproteobacteria > Shewanella)
Genes are placed on KEGG's reference pathway by orthology. The organism may not use every step.
Class: Metabolism > Xenobiotics biodegradation and metabolism

Reactions
- 4-Hydroxy-2-oxopentanoate => Pyruvate + Acetaldehyde. Acetaldehyde + Pyruvate <=> 4-Hydroxy-2-oxopentanoate (R00750, EC 4.1.3.39). Catalysed by 4-hydroxy 2-oxovalerate aldolase: Sden_2668.
- 2-Hydroxy-5-methyl-cis,cis-muconate <=> 2-Oxo-5-methyl-cis-muconate (R05389, EC 5.3.2.6). Catalysed by 4-oxalocrotonate tautomerase: Sden_0762.
